UDP-alpha-D-xylose biosynthesis in Phytophthora palmivora

Class: Nucleotide-sugar biosynthesis. Proteins placed by automatic annotation (unreviewed entries).

Sub-pathway: UDP-alpha-D-xylose from UDP-alpha-D-glucuronate
Step 1 of 1: UDP-glucuronate decarboxylase (EC 4.1.1.35). Genes: PHPALM_5389 (A0A2P4YHI1)
  UDP-alpha-D-glucuronate + H(+) = UDP-alpha-D-xylose + CO2 [RHEA:23916]
